Organism: Allium sativum
Source: MapMan bin assignment (PLAZA 5.0)

Genes assigned to this bin (2):
- Asa1G01344
- Asa0G02771

MapMan bin: External stimuli response > light > red/far red light > substrate adaptor of phytochrome signalling SCF ubiquitin ligase (AFR)
Identifier: 26.1.1.5
Parent bin: External stimuli response > light > red/far red light
